# Glycosaminoglycan biosynthesis - chondroitin sulfate / dermatan sulfate - Pogona vitticeps (central bearded dragon)
KEGG pathway pvt00532
Organism: Pogona vitticeps (central bearded dragon) (Eukaryotes > Animals > Reptiles > Squamata)
Projected from a reference pathway through KEGG orthologs, so not all of it need apply to this organism.
Class: Metabolism > Glycan biosynthesis and metabolism

Glycosaminoglycans (GAGs) are linear polysaccharide chains consisting of repeating disaccharide units and form proteglycans by covalently attaching to their core proteins. Chondroitin sulfate (CS) is a glycosaminoglycan with the disaccharide unit of beta-D-galactosamine (GalNAc) and beta-D-glucuronic acid (GlcA), and often modified with ester-linked sulfate at certain positions. Dermatan sulfate (DS) is a modified form of CS, in which a portion of D-glucuronate residues is epimerized to L-iduronates (IdoA). CS and DS are linked to serine residues in core proteins via a linkage tetrasaccharide formed by the transfer of xylose and three more residues. The assembly process of CS is initiated by transferring GalNAc residue to the linkage tetrasaccharide. The polymerization is catalyzed by bifunctional enzymes (chondroitin synthases) possessing both beta 1,3 glucuronosyltransferase and beta 1,4 N-acetylgalactosaminyltransferase activities. Chondroitin polymerization also requires the action of the chondroitin polymerizing factor. There are various O-sulfation patterns in CS and DS, where 4-O sulfation and 6-O sulfation of GalNAc and 2-O-sulfation of the uronic acids (GlcA / IdoA) are mainly found.

Glycosaminoglycan biosynthesis, linkage tetrasaccharide (module M00057, complete in this genome):
1) [Protein]-L-serine => (Xyl)1 (Ser)1. UDP-D-xylose + [Protein]-L-serine <=> UDP + G00154 (R05925, EC 2.4.2.26). Catalysed by protein xylosyltransferase: XYLT1 (110083993), XYLT2 (110091236).
2) (Xyl)1 (Ser)1 => (Gal)1 (Xyl)1 (Ser)1. UDP-D-galactose + G00154 <=> UDP + G00155 (R05926, EC 2.4.1.133). Catalysed by xylosylprotein 4-beta-galactosyltransferase: B4GALT7 (110077329).
3) (Gal)1 (Xyl)1 (Ser)1 => (Gal)2 (Xyl)1 (Ser)1. UDP-D-galactose + G00155 <=> UDP + G00156 (R05927, EC 2.4.1.134). Catalysed by galactosylxylosylprotein 3-beta-galactosyltransferase: B3GALT6 (110073136).
4) (Gal)2 (Xyl)1 (Ser)1 => (Gal)2 (GlcA)1 (Xyl)1 (Ser)1. UDP-D-glucuronate + G00156 <=> UDP + G00157 (R05928, EC 2.4.1.135). Catalysed by galactosylgalactosylxylosylprotein 3-beta-glucuronosyltransferase 3: B3GAT3 (110081006).

Glycosaminoglycan biosynthesis, chondroitin sulfate backbone (module M00058, complete in this genome):
1) (Gal)2 (GlcA)1 (Xyl)1 (Ser)1 => (Gal)2 (GalNAc)1 (GlcA)1 (Xyl)1 (Ser)1. UDP-N-acetyl-D-galactosamine + G00157 <=> UDP + G00158 (R05929, EC 2.4.1.174). Catalysed by chondroitin sulfate N-acetylgalactosaminyltransferase 1/2: CSGALNACT2 (110083670), CSGALNACT1 (110086324).
2) (Gal)2 (GalNAc)1 (GlcA)1 (Xyl)1 (Ser)1 => (Gal)2 (GalNAc)1 (GlcA)2 (Xyl)1 (Ser)1. UDP-D-glucuronate + G00158 <=> UDP + G00159 (R05931, EC 2.4.1.226). Catalysed by chondroitin polymerizing factor: CHPF (110078232); chondroitin polymerizing factor 2: CHPF2 (110082572); chondroitin sulfate synthase: CHSY1 (110072945), CHSY3 (110081118).
3) (Gal)2 (GalNAc)1 (GlcA)2 (Xyl)1 (Ser)1 => (Gal)2 (GalNAc)2 (GlcA)2 (Xyl)1 (Ser)1. UDP-N-acetyl-D-galactosamine + G00159 <=> UDP + G00160 (R05932, EC 2.4.1.175). Catalysed by chondroitin polymerizing factor: CHPF; chondroitin sulfate synthase: CHSY1, CHSY3.

Further reactions:
  Chondroitin <=> Dermatan (R04104, EC 5.1.3.19). Catalysed by chondroitin-glucuronate 5-epimerase: DSE (110088507), DSEL (110089948).

Other genes on the map:
  CHST11 (110084788): carbohydrate sulfotransferase 11 isoform X1 [K01017; EC 2.8.2.5]
  CHST3 (110089984): carbohydrate sulfotransferase 3 [K01020; EC 2.8.2.17]
  UST (110082319): uronyl 2-sulfotransferase [K03193; EC 2.8.2.-]
  CHST12 (110091687): carbohydrate sulfotransferase 12 isoform X1 [K04742; EC 2.8.2.5]
  CHST13 (110091163): carbohydrate sulfotransferase 11-like [K07779; EC 2.8.2.5]
  CHST14 (110091558): carbohydrate sulfotransferase 14 [K08105; EC 2.8.2.35]
  CHST15 (110070375): LOW QUALITY PROTEIN: carbohydrate sulfotransferase 15 [K08106; EC 2.8.2.33]

Modules complete in this genome:
  Glycosaminoglycan biosynthesis, linkage tetrasaccharide (M00057)
  Glycosaminoglycan biosynthesis, chondroitin sulfate backbone (M00058)
